A KEGG organism pathway
Organism: Plasmodium relictum (Eukaryotes > Protists > Alveolates > Apicomplexans)
Derived from the reference map by orthology, which does not show that the pathway is active here.
Only part of this genome's gene assignments is listed here.

Reactions:
- L-Glutamate <=> Ammonia + 2-Oxoglutarate. L-Glutamate + NAD+ + H2O <=> 2-Oxoglutarate + Ammonia + NADH + H+ (R00243, EC 1.4.1.2). Catalysed by glutamate dehydrogenase: GDH3 (PRELSG_0115900).
- L-Glutamine + 2-Oxoglutarate => L-Glutamate. 2 L-Glutamate + NAD+ <=> L-Glutamine + 2-Oxoglutarate + NADH + H+ (R00093, EC 1.4.1.14). Catalysed by glutamate synthase (NADH): PRELSG_1315800.
- L-Glutamate <=> Ammonia + 2-Oxoglutarate. L-Glutamate + NADP+ + H2O <=> 2-Oxoglutarate + Ammonia + NADPH + H+ (R00248, EC 1.4.1.4). Catalysed by glutamate dehydrogenase (NADP+): GDH2 (PRELSG_1320400), GDH1 (PRELSG_1334600).
- L-Glutamate => L-Glutamine. ATP + L-Glutamate + Ammonia <=> ADP + Orthophosphate + L-Glutamine (R00253, EC 6.3.1.2). Catalysed by glutamine synthetase: PRELSG_0720200.
- L-Glutamine => Ammonia + L-Glutamate. L-Glutamine + H2O <=> L-Glutamate + Ammonia (R00256, EC 6.3.5.5). Catalysed by carbamoyl-phosphate synthase: PRELSG_1406000.
- L-Glutamine => Carbamoyl phosphate. 2 ATP + L-Glutamine + HCO3- + H2O <=> 2 ADP + Orthophosphate + L-Glutamate + Carbamoyl phosphate (R00575, EC 6.3.5.5). Catalysed by carbamoyl-phosphate synthase: PRELSG_1406000.
- L-Glutamine => D-Glucosamine 6-phosphate. L-Glutamine + D-Fructose 6-phosphate <=> L-Glutamate + D-Glucosamine 6-phosphate (R00768, EC 2.6.1.16). Catalysed by glutamine---fructose-6-phosphate transaminase (isomerizing): GFPT (PRELSG_0608800).
- L-Aspartate <=> Oxaloacetate. L-Aspartate + 2-Oxoglutarate <=> Oxaloacetate + L-Glutamate (R00355, EC 2.6.1.1). Catalysed by aspartate aminotransferase, mitochondrial: PRELSG_0026600, AspAT (PRELSG_0417400).
- L-Aspartate <=> L-Asparagine. ATP + L-Aspartate + L-Glutamine + H2O <=> AMP + Diphosphate + L-Asparagine + L-Glutamate (R00578, EC 6.3.5.4). Catalysed by asparagine synthase (glutamine-hydrolysing): PRELSG_0826200.
- L-Aspartate => N6-(1,2-Dicarboxyethyl)-AMP. GTP + IMP + L-Aspartate <=> GDP + Orthophosphate + N6-(1,2-Dicarboxyethyl)-AMP (R01135, EC 6.3.4.4). Catalysed by adenylosuccinate synthase: ADSS (PRELSG_1115900).
- N6-(1,2-Dicarboxyethyl)-AMP => Fumarate. N6-(1,2-Dicarboxyethyl)-AMP <=> Fumarate + AMP (R01083, EC 4.3.2.2). Catalysed by adenylosuccinate lyase: ASL (PRELSG_0415400).
- L-Aspartate => N-Carbamoyl-L-aspartate. Carbamoyl phosphate + L-Aspartate <=> Orthophosphate + N-Carbamoyl-L-aspartate (R01397, EC 2.1.3.2). Catalysed by aspartate carbamoyltransferase catalytic subunit: ATCase (PRELSG_1253100).

Name of this pathway: Alanine, aspartate and glutamate metabolism - Plasmodium relictum
KEGG pathway prel00250
Class: Metabolism > Amino acid metabolism
